One subsystem of EMBL GEMs Hyphomicrobium nitrativorans NL23, a genome-scale metabolic model of Hyphomicrobium nitrativorans NL23: 5 reactions and 6 genes.
The model file names no subsystems; reactions are grouped by the subsystem or pathway that their identifiers have in BiGG, VMH, KEGG or MetaCyc, so a group may be only a fragment of its pathway.

1. Isocitrate lyase, EC 4.1.3.1
   Isocitrate => Glyoxylate + Succinate  (cytosol)
   Genes: WP_023787255.1

2. Inorganic diphosphatase, EC 3.6.1.1
   H2O + Diphosphate => H+ + 2 Phosphate  (cytosol)
   Genes: WP_023787284.1 or WP_023788148.1 or WP_081717814.1

3. Inorganic triphosphatase, EC 3.6.1.25
   H2O + Inorganic triphosphate => H+ + Phosphate + Diphosphate  (cytosol)
   Genes: WP_023787284.1 or WP_081717814.1

4. Phosphoenolpyruvate carboxylase, EC 4.1.1.31
   CO2 + H2O + Phosphoenolpyruvate => H+ + Oxaloacetate + Phosphate  (cytosol)
   Genes: WP_023788465.1

5. Phosphoenolpyruvate carboxykinase, EC 4.1.1.49
   ATP + Oxaloacetate => ADP + CO2 + Phosphoenolpyruvate  (cytosol)
   Genes: WP_023785468.1

Subsystem: Anaplerotic Reactions